# Notch signaling pathway - Tympanuchus pallidicinctus (lesser prairie-chicken)
KEGG pathway tpai04330
Organism: Tympanuchus pallidicinctus (lesser prairie-chicken) (Eukaryotes > Animals > Birds > Galliformes)
Genes are placed on KEGG's reference pathway by orthology. The organism may not use every step.
Class: Environmental Information Processing > Signal transduction

The Notch signaling pathway is an evolutionarily conserved, intercellular signaling mechanism essential for proper embryonic development in all metazoan organisms in the Animal kingdom. The Notch proteins (Notch1-Notch4 in vertebrates) are single-pass receptors that are activated by the Delta (or Delta-like) and Jagged/Serrate families of membrane-bound ligands. They are transported to the plasma membrane as cleaved, but otherwise intact polypeptides. Interaction with ligand leads to two additional proteolytic cleavages that liberate the Notch intracellular domain (NICD) from the plasma membrane. The NICD translocates to the nucleus, where it forms a complex with the DNA binding protein CSL, displacing a histone deacetylase (HDAc)-co-repressor (CoR) complex from CSL. Components of an activation complex, such as MAML1 and histone acetyltransferases (HATs), are recruited to the NICD-CSL complex, leading to the transcriptional activation of Notch target genes.

[Interactions and regulation (reference wiring, genes placed by orthology)]
- MFNG/LFNG/RFNG activates and inhibits NOTCH1/NOTCH2.
- NOTCH1/NOTCH2 activates DTX3L group (DTX3L, DTX2, DTX1, DTX4).
- NOTCH1/NOTCH2 is linked to RBPJ/RBPJL via Notch intracellular domain.
- RBPJ/RBPJL induces expression of HES1 group (HES1, HES4, 128085121 [HES5], 128085122 [HES5], 128085124 [HES5]), PTCRA, HEY2/HEYL/HEY1 and NRARP.
- RBPJ/RBPJL binds SNW1.
- DLL1/DLL4 activates NOTCH1/NOTCH2.
- JAG1/JAG2 activates and inhibits NOTCH1/NOTCH2.
- ADAM17 activates NOTCH1/NOTCH2.
- NUMB inhibits NOTCH1/NOTCH2.
- ITCH inhibits NOTCH1/NOTCH2 by ubiquitination.
- The complex of APH1A/128074592 [APH1] + PSEN1/PSEN2 + NCSTN activates NOTCH1/NOTCH2.
- The complex of EP300 group (EP300, CREBBP, KAT2B, KAT2A) + MAML2/MAML1/MAML3 activates RBPJ/RBPJL.
- DVL3/DVL1 inhibits NOTCH1/NOTCH2.
- SPEN inhibits RBPJ/RBPJL.
- The complex of HDAC2/HDAC1 + CTBP2/CTBP1/128083801 [CTBP] inhibits RBPJ/RBPJL.
- HES1/HES4 inhibits RBPJ/RBPJL.
- The complex of HDAC2/HDAC1 + TLE3 group (TLE3, TLE1, TLE4, 128073677 [GRO], 128090356 [GRO]) inhibits RBPJ/RBPJL.
- The complex of HDAC2/HDAC1 + CIRSR + NCOR2 inhibits RBPJ/RBPJL.
- NRARP inhibits RBPJ/RBPJL.
- ATXN1L/ATXN1 inhibits RBPJ/RBPJL.

[Genes]
- DLL1 (128076298): delta-like protein 1 isoform X1 [K06051]
- DLL4 (128085472): delta-like protein 4 [K06051]
- JAG1 (128086575): protein jagged-1 [K06052]
- JAG2 (128085966): protein jagged-2 [K21635]
- MFNG (128073644): beta-1,3-N-acetylglucosaminyltransferase manic fringe [K05948; EC 2.4.1.222]
- LFNG (128078840): beta-1,3-N-acetylglucosaminyltransferase lunatic fringe [K05948; EC 2.4.1.222]
- RFNG (128083201): beta-1,3-N-acetylglucosaminyltransferase radical fringe [K05948; EC 2.4.1.222]
- NOTCH1 (128073377): neurogenic locus notch homolog protein 1 isoform X1 [K02599]
- NOTCH2 (128072249): neurogenic locus notch homolog protein 2 [K20994]
- RBPJ (128080747): recombining binding protein suppressor of hairless isoform X1 [K06053]
- RBPJL (128081148): recombining binding protein suppressor of hairless-like protein [K06053]
- HES1 (128082653): transcription factor HES-1 [K06054]
- HES4 (128084885): LOW QUALITY PROTEIN: transcription factor HES-4 [K06054]
- 128085121: transcription factor HES-5-like isoform X1 [K06055]
- 128085122: transcription factor HES-5-like [K06055]
- 128085124: transcription factor HES-5-like [K06055]
- HEY2 (128078042): hairy/enhancer-of-split related with YRPW motif protein 2 [K09091]
- HEYL (128088375): hairy/enhancer-of-split related with YRPW motif-like protein [K09091]
- HEY1 (128091093): hairy/enhancer-of-split related with YRPW motif protein 1 [K09091]
- PTCRA (128077319): pre T-cell antigen receptor alpha isoform X1 [K06056]
- NRARP (128079802): notch-regulated ankyrin repeat-containing protein [K26480]
- DVL3 (128081959): segment polarity protein dishevelled homolog DVL-3 isoform X1 [K02353]
- DVL1 (128085073): segment polarity protein dishevelled homolog DVL-1 isoform X1 [K02353]
- NUMB (128086666): protein numb homolog isoform X1 [K06057]
- ITCH (128081140): E3 ubiquitin-protein ligase Itchy homolog isoform X1 [K05632; EC 2.3.2.26]
- DTX3L (128077137): E3 ubiquitin-protein ligase DTX3L [K06058; EC 2.3.2.27]
- DTX2 (128083485): probable E3 ubiquitin-protein ligase DTX2 isoform X1 [K06058; EC 2.3.2.27]
- DTX1 (128084092): E3 ubiquitin-protein ligase DTX1 [K06058; EC 2.3.2.27]
- DTX4 (128085484): E3 ubiquitin-protein ligase DTX4 [K06058; EC 2.3.2.27]
- ADAM17 (128088191): disintegrin and metalloproteinase domain-containing protein 17 [K06059; EC 3.4.24.86]
- PSEN1 (128086668): presenilin-1 isoform X1 [K04505; EC 3.4.23.-]
- PSEN2 (128082769): presenilin-2 isoform X1 [K04522; EC 3.4.23.-]
- NCSTN (128090541): nicastrin [K06171]
- 128074592: gamma-secretase subunit Aph-1b-like [K06172]
- APH1A (128092062): gamma-secretase subunit APH-1A isoform X1 [K06172]
- MAML2 (128074798): mastermind-like protein 2 [K06061]
- MAML1 (128081677): mastermind-like protein 1 isoform X1 [K06061]
- MAML3 (128084186): mastermind-like protein 3 isoform X1 [K06061]
- EP300 (128073176): histone acetyltransferase p300 isoform X1 [K04498; EC 2.3.1.48]
- CREBBP (128078939): CREB-binding protein isoform X1 [K04498; EC 2.3.1.48]
- KAT2B (128085228): histone acetyltransferase KAT2B [K06062; EC 2.3.1.48]
- KAT2A (128089089): histone acetyltransferase KAT2A isoform X1 [K06062; EC 2.3.1.48]
- SNW1 (128086686): SNW domain-containing protein 1 [K06063]
- CTBP2 (128077531): C-terminal-binding protein 2 isoform X1 [K04496; EC 1.1.1.428]
- CTBP1 (128079832): C-terminal-binding protein 1 isoform X1 [K04496; EC 1.1.1.428]
- 128083801: C-terminal-binding protein 2 [K04496; EC 1.1.1.428]
- 128073677: transducin-like enhancer protein 1 isoform X1 [K04497]
- TLE3 (128075275): transducin-like enhancer protein 3 isoform X1 [K04497]
- TLE1 (128089393): transducin-like enhancer protein 1 isoform X1 [K04497]
- TLE4 (128089394): transducin-like enhancer protein 4 isoform X1 [K04497]
- 128090356: transducin-like enhancer protein 2 isoform X1 [K04497]
- NCOR2 (128084737): nuclear receptor corepressor 2 isoform X1 [K06065]
- CIRSR (128077270): corepressor interacting with RBPJ 1 isoform X1 [K06066]
- SPEN (128085078): msx2-interacting protein isoform X1 [K25100]
- HDAC2 (128079383): histone deacetylase 2 [K06067; EC 3.5.1.98]
- HDAC1 (128088402): histone deacetylase 1 [K06067; EC 3.5.1.98]
- ATXN1L (128082655): ataxin-1-like [K23616]
- ATXN1 (128087830): ataxin-1 [K23616]
- RITA1 (128084043): RBPJ-interacting and tubulin-associated protein 1 [K28984]
